MapMan bin: Protein translocation > nucleus > nucleocytoplasmic transport > nuclear pore complex (NPC) > nuclear basket > NUP50 nucleoporin
Species: Arabidopsis thaliana
Database: MapMan bin assignment (Mercator4 X4, Ensembl Plants 39)
Identifier: 23.5.1.1.5.1
Parent bin: Protein translocation > nucleus > nucleocytoplasmic transport > nuclear pore complex (NPC) > nuclear basket

Genes assigned to this bin (2):
- AT1G52380 (NUP50 (Nucleoporin 50 kDa) protein)
- AT3G15970 (NUP50 (Nucleoporin 50 kDa) protein)
